# SapurV1A.0739s0030 targets

Organism: Salix purpurea
Source: PlantRegMap
Method: promoter scan with the factor's binding motif, no further support

Genes with the motif in their promoter (200):
SapurV1A.0269s0230, SapurV1A.1034s0010, SapurV1A.0747s0050, SapurV1A.0441s0290, SapurV1A.2118s0030, SapurV1A.0069s0330, SapurV1A.0096s0280, SapurV1A.1134s0060, SapurV1A.0363s0070, SapurV1A.0673s0010, SapurV1A.0150s0020, SapurV1A.0044s0570, SapurV1A.0072s0540, SapurV1A.2746s0020, SapurV1A.0321s0050, SapurV1A.0302s0110, SapurV1A.0512s0050, SapurV1A.0399s0110, SapurV1A.0442s0120, SapurV1A.2268s0020, SapurV1A.0232s0150, SapurV1A.0227s0240, SapurV1A.0401s0190, SapurV1A.1115s0030, SapurV1A.0239s0210,
SapurV1A.0127s0230, SapurV1A.1406s0070, SapurV1A.1044s0130, SapurV1A.0108s0040, SapurV1A.0249s0060, SapurV1A.2470s0010, SapurV1A.0811s0090, SapurV1A.0760s0120, SapurV1A.1286s0020, SapurV1A.0500s0260, SapurV1A.0175s0190, SapurV1A.0180s0170, SapurV1A.0031s0420, SapurV1A.0365s0110, SapurV1A.1835s0010, SapurV1A.0413s0130, SapurV1A.1342s0120, SapurV1A.0086s0560, SapurV1A.0189s0190, SapurV1A.0644s0070, SapurV1A.1190s0080, SapurV1A.0879s0070, SapurV1A.0236s0030, SapurV1A.2621s0020, SapurV1A.0128s0540,
SapurV1A.0171s0160, SapurV1A.1125s0070, SapurV1A.0264s0150, SapurV1A.0601s0060, SapurV1A.0624s0080, SapurV1A.0016s1270, SapurV1A.3228s0020, SapurV1A.0038s0400, SapurV1A.1415s0050, SapurV1A.0118s0180, SapurV1A.0390s0230, SapurV1A.0056s0370, SapurV1A.0330s0200, SapurV1A.1190s0060, SapurV1A.0085s0560, SapurV1A.1743s0040, SapurV1A.0202s0320, SapurV1A.0141s0090, SapurV1A.6349s0010, SapurV1A.3643s0010, SapurV1A.1320s0030, SapurV1A.0109s0110, SapurV1A.2618s0010, SapurV1A.1071s0100, SapurV1A.0034s0750,
SapurV1A.0045s0510, SapurV1A.0540s0100, SapurV1A.0262s0260, SapurV1A.0061s0250, SapurV1A.0039s0630, SapurV1A.3907s0040, SapurV1A.0538s0110, SapurV1A.0009s0290, SapurV1A.0394s0170, SapurV1A.6641s0010, SapurV1A.0364s0250, SapurV1A.0252s0050, SapurV1A.2789s0010, SapurV1A.1210s0090, SapurV1A.1143s0070, SapurV1A.1130s0050, SapurV1A.0358s0050, SapurV1A.0504s0120, SapurV1A.0330s0040, SapurV1A.0137s0040, SapurV1A.0233s0090, SapurV1A.0025s0340, SapurV1A.0132s0080, SapurV1A.1734s0020, SapurV1A.3021s0010,
SapurV1A.1253s0140, SapurV1A.0183s0210, SapurV1A.0290s0110, SapurV1A.0191s0210, SapurV1A.1452s0030, SapurV1A.0855s0080, SapurV1A.0266s0350, SapurV1A.0228s0240, SapurV1A.0425s0120, SapurV1A.0934s0030, SapurV1A.0679s0040, SapurV1A.0119s0180, SapurV1A.1225s0130, SapurV1A.0478s0160, SapurV1A.0401s0180, SapurV1A.0002s1060, SapurV1A.0505s0040, SapurV1A.0061s0260, SapurV1A.1271s0130, SapurV1A.2493s0010, SapurV1A.2317s0010, SapurV1A.0224s0110, SapurV1A.0243s0420, SapurV1A.0036s1190, SapurV1A.0027s0120,
SapurV1A.0013s1170, SapurV1A.1336s0070, SapurV1A.0449s0050, SapurV1A.0772s0030, SapurV1A.1000s0090, SapurV1A.0393s0080, SapurV1A.0149s0350, SapurV1A.4705s0010, SapurV1A.0346s0090, SapurV1A.0747s0010, SapurV1A.0164s0500, SapurV1A.0325s0260, SapurV1A.0090s0730, SapurV1A.0266s0300, SapurV1A.3228s0040, SapurV1A.0706s0240, SapurV1A.0815s0090, SapurV1A.1798s0050, SapurV1A.0391s0080, SapurV1A.0986s0020, SapurV1A.0952s0060, SapurV1A.0059s0330, SapurV1A.0225s0300, SapurV1A.1870s0030, SapurV1A.0172s0210,
SapurV1A.0615s0160, SapurV1A.0570s0110, SapurV1A.0588s0190, SapurV1A.0053s0050, SapurV1A.0044s0540, SapurV1A.0660s0130, SapurV1A.0041s0750, SapurV1A.1921s0020, SapurV1A.0570s0100, SapurV1A.0044s0630, SapurV1A.0600s0010, SapurV1A.1057s0060, SapurV1A.0063s0520, SapurV1A.0592s0170, SapurV1A.0540s0140, SapurV1A.4639s0030, SapurV1A.1050s0010, SapurV1A.0010s1260, SapurV1A.2374s0020, SapurV1A.0401s0200, SapurV1A.0044s0580, SapurV1A.0012s0370, SapurV1A.0120s0270, SapurV1A.0505s0050, SapurV1A.0615s0060,
SapurV1A.1172s0100, SapurV1A.0020s0740, SapurV1A.0365s0280, SapurV1A.0066s0140, SapurV1A.0405s0110, SapurV1A.0281s0320, SapurV1A.0278s0280, SapurV1A.0356s0150, SapurV1A.0283s0330, SapurV1A.0347s0120, SapurV1A.0096s0370, SapurV1A.2313s0010, SapurV1A.0083s0420, SapurV1A.0579s0160, SapurV1A.1287s0040, SapurV1A.0004s0350, SapurV1A.0774s0070, SapurV1A.0007s0070, SapurV1A.1220s0110, SapurV1A.0154s0030, SapurV1A.0036s0330, SapurV1A.0545s0060, SapurV1A.0004s0690, SapurV1A.0442s0110, SapurV1A.0070s0220
